L-proline biosynthesis in Listeria monocytogenes EGD-e

Class: Amino-acid biosynthesis. Proteins placed by automatic annotation (unreviewed entries).

Sub-pathway: L-proline from L-glutamate 5-semialdehyde
Step 1 of 1: pyrroline-5-carboxylate reductase (EC 1.5.1.2). Genes: proC (lmo0396, Q8Y9X2)
  L-proline + NADP(+) = (S)-1-pyrroline-5-carboxylate + NADPH + 2 H(+) [RHEA:14109]
  L-proline + NAD(+) = (S)-1-pyrroline-5-carboxylate + NADH + 2 H(+) [RHEA:14105]
